D-glycero-D-manno-heptose 7-phosphate biosynthesis in Spirosoma rhododendri

Class: Carbohydrate biosynthesis. Proteins placed by automatic annotation (unreviewed entries).

Sub-pathway: D-glycero-alpha-D-manno-heptose 7-phosphate and D-glycero-beta-D-manno-heptose 7-phosphate from sedoheptulose 7-phosphate
Step 1 of 1: D-sedoheptulose-7-phosphate isomerase (EC 5.3.1.28). Genes: lpcA (HH216_07390, A0A7L5DIQ0)
  2 D-sedoheptulose 7-phosphate = D-glycero-alpha-D-manno-heptose 7-phosphate + D-glycero-beta-D-manno-heptose 7-phosphate [RHEA:27489]
